A KEGG organism pathway
Organism: Yoonia vestfoldensis (Prokaryotes > Bacteria > Alphaproteobacteria > Yoonia)
Projected from a reference pathway through KEGG orthologs, so not all of it need apply to this organism.

Reaction sequence 1:
1) 3-Phospho-D-glycerate <=> 3-Phosphonooxypyruvate. 3-Phospho-D-glycerate + NAD+ <=> 3-Phosphonooxypyruvate + NADH + H+ (R01513, EC 1.1.1.95). Catalysed by D-3-phosphoglycerate dehydrogenase / 2-oxoglutarate reductase: serA (LOKVESSMR4R_00260).
2) 3-Phosphonooxypyruvate <=> O-Phospho-L-serine. O-Phospho-L-serine + 2-Oxoglutarate <=> 3-Phosphonooxypyruvate + L-Glutamate (R04173, EC 2.6.1.52). Catalysed by phosphoserine aminotransferase: serC (LOKVESSMR4R_00261).
3) O-Phospho-L-serine => L-Serine. O-Phospho-L-serine + H2O <=> L-Serine + Orthophosphate (R00582, EC 3.1.3.3). Catalysed by phosphoserine phosphatase: serB (LOKVESSMR4R_00263).

Reaction sequence 2:
1) Choline => Betaine aldehyde. Choline + Acceptor <=> Betaine aldehyde + Reduced acceptor (R01025, EC 1.1.99.1). Catalysed by choline dehydrogenase: betA (LOKVESSMR4R_02136).
2) Betaine aldehyde => Betaine. Betaine aldehyde + NAD+ + H2O <=> Betaine + NADH + 2 H+ (R02565, EC 1.2.1.8). Catalysed by betaine-aldehyde dehydrogenase: betB (LOKVESSMR4R_02137). Alternatively: Betaine aldehyde + NADP+ + H2O <=> Betaine + NADPH + 2 H+ (R02566, EC 1.2.1.8). Catalysed by betaine-aldehyde dehydrogenase: betB.

Reaction sequence 3 (genes listed for only part of it):
1) L-Aspartate => 4-Phospho-L-aspartate. ATP + L-Aspartate <=> ADP + 4-Phospho-L-aspartate (R00480, EC 2.7.2.4). Catalysed by aspartate kinase: thrA (LOKVESSMR4R_00709).
2) 4-Phospho-L-aspartate => L-Aspartate 4-semialdehyde. L-Aspartate 4-semialdehyde + Orthophosphate + NADP+ <=> 4-Phospho-L-aspartate + NADPH + H+ (R02291, EC 1.2.1.11). Catalysed by aspartate-semialdehyde dehydrogenase: asd2 (LOKVESSMR4R_00308).
3) L-Aspartate 4-semialdehyde <=> L-Homoserine. L-Homoserine + NAD+ <=> L-Aspartate 4-semialdehyde + NADH + H+ (R01773, EC 1.1.1.3). Catalysed by homoserine dehydrogenase: hom (LOKVESSMR4R_02088). Alternatively: L-Homoserine + NADP+ <=> L-Aspartate 4-semialdehyde + NADPH + H+ (R01775, EC 1.1.1.3). Catalysed by homoserine dehydrogenase: hom.
4) L-Homoserine => O-Phospho-L-homoserine. Reaction R01771. No gene is listed for this step.
5) O-Phospho-L-homoserine => L-Threonine. O-Phospho-L-homoserine + H2O <=> L-Threonine + Orthophosphate (R01466, EC 4.2.3.1). Catalysed by threonine synthase: thrC (LOKVESSMR4R_00699).

Reaction sequence 4 (genes listed for only part of it):
1) Betaine => N,N-Dimethylglycine. Reaction R13016. No gene is listed for this step.
2) N,N-Dimethylglycine => Sarcosine. N,N-Dimethylglycine + Tetrahydrofolate + Electron-transferring flavoprotein <=> Sarcosine + 5,10-Methylenetetrahydrofolate + Reduced electron-transferring flavoprotein (R01565, EC 1.5.8.4). Catalysed by dimethylglycine dehydrogenase: abo (LOKVESSMR4R_00303), abo (LOKVESSMR4R_02748).
3) Sarcosine => Glycine. Sarcosine + H2O + Oxygen <=> Glycine + Formaldehyde + Hydrogen peroxide (R00610, EC 1.5.3.1). Catalysed by sarcosine oxidase, subunit alpha: soxA (LOKVESSMR4R_01090), soxA (LOKVESSMR4R_01766); sarcosine oxidase, subunit beta: soxB (LOKVESSMR4R_01088), soxB (LOKVESSMR4R_01769); sarcosine oxidase, subunit delta: soxD (LOKVESSMR4R_01089), soxD (LOKVESSMR4R_01767); sarcosine oxidase, subunit gamma: LOKVESSMR4R_01091, LOKVESSMR4R_01765. Alternatively: Sarcosine + Tetrahydrofolate + Oxygen <=> Glycine + 5,10-Methylenetetrahydrofolate + Hydrogen peroxide (R12967, EC 1.5.3.24). Catalysed by sarcosine oxidase, subunit alpha: soxA; sarcosine oxidase, subunit beta: soxB; sarcosine oxidase, subunit delta: soxD; sarcosine oxidase, subunit gamma: LOKVESSMR4R_01091, LOKVESSMR4R_01765.
4) Glycine <=> L-Serine. 5,10-Methylenetetrahydrofolate + Glycine + H2O <=> Tetrahydrofolate + L-Serine (R00945, EC 2.1.2.1). Catalysed by glycine hydroxymethyltransferase: glyA2 (LOKVESSMR4R_00493), glyA2 (LOKVESSMR4R_01092).
5) L-Serine => Pyruvate. L-Serine <=> Pyruvate + Ammonia (R00220, EC 4.3.1.17, 4.3.1.19). Catalysed by L-serine dehydratase: tdcG (LOKVESSMR4R_00921), sdaA (LOKVESSMR4R_01093), sdaA (LOKVESSMR4R_02472); threonine dehydratase: psdht (LOKVESSMR4R_01763), tdcB (LOKVESSMR4R_02237), tdcB (LOKVESSMR4R_02327).

Reaction sequence 5 (genes listed for only part of it):
1) Ectoine => N(alpha)-Acetyl-L-2,4-diaminobutyrate. Ectoine + H2O <=> N(alpha)-Acetyl-L-2,4-diaminobutyrate (R09800, EC 3.5.4.44). Catalysed by ectoine hydrolase: doeA (LOKVESSMR4R_00538).
2) N(alpha)-Acetyl-L-2,4-diaminobutyrate => L-2,4-Diaminobutanoate. N(alpha)-Acetyl-L-2,4-diaminobutyrate + H2O <=> L-2,4-Diaminobutanoate + Acetate (R09801, EC 3.5.1.125). Catalysed by N2-acetyl-L-2,4-diaminobutanoate deacetylase: doeB (LOKVESSMR4R_00539).
3) L-2,4-Diaminobutanoate => L-Aspartate 4-semialdehyde. L-Glutamate + L-Aspartate 4-semialdehyde <=> 2-Oxoglutarate + L-2,4-Diaminobutanoate (R06977, EC 2.6.1.76). Catalysed by L-2,4-diaminobutyrate transaminase: rocD (LOKVESSMR4R_00537).
4) L-Aspartate 4-semialdehyde => L-Aspartate. Reaction R09805. No gene is listed for this step.

Further reactions:
* Dihydrolipoylprotein => Lipoylprotein. Dihydrolipoylprotein + NAD+ <=> Lipoylprotein + NADH + H+ (R03815, EC 1.8.1.4). Catalysed by dihydrolipoyl dehydrogenase: lpd (LOKVESSMR4R_01211), lpd3 (LOKVESSMR4R_02812).
* 5-Hydroxyectoine <=> (2S,3S)-2-Acetamido-3-hydroxy-4-aminobutyrate. 5-Hydroxyectoine + H2O <=> (2S,3S)-2-Acetamido-3-hydroxy-4-aminobutyrate (R13638, EC 3.5.4.44). Catalysed by ectoine hydrolase: doeA.
* (2S,3S)-2-Acetamido-3-hydroxy-4-aminobutyrate => 4-Amino-L-allothreonine. (2S,3S)-2-Acetamido-3-hydroxy-4-aminobutyrate + H2O <=> 4-Amino-L-allothreonine + Acetate (R13639, EC 3.5.1.125). Catalysed by N2-acetyl-L-2,4-diaminobutanoate deacetylase: doeB.
* L-Threonine <=> Glycine. L-Threonine <=> Glycine + Acetaldehyde (R00751, EC 4.1.2.48). Catalysed by threonine aldolase: ltaE (LOKVESSMR4R_00148).
* Aminoacetone => Methylglyoxal. Aminoacetone + H2O + Oxygen <=> Methylglyoxal + Ammonia + Hydrogen peroxide (R02529, EC 1.4.3.4). Catalysed by monoamine oxidase: rebO (LOKVESSMR4R_00966), puo (LOKVESSMR4R_02823).
* Glycine <=> Glyoxylate. Glycine + 2-Oxoglutarate <=> Glyoxylate + L-Glutamate (R00372, EC 2.6.1.44). Catalysed by alanine-glyoxylate transaminase / serine-glyoxylate transaminase / serine-pyruvate transaminase: LOKVESSMR4R_02647.
* Creatine => Sarcosine. Creatine + H2O <=> Sarcosine + Urea (R01566, EC 3.5.3.3). Catalysed by creatinase: LOKVESSMR4R_00345, LOKVESSMR4R_01079.
* Glycine => 5-Aminolevulinate. Succinyl-CoA + Glycine <=> 5-Aminolevulinate + CoA + CO2 (R00830, EC 2.3.1.37). Catalysed by 5-aminolevulinate synthase: hemA (LOKVESSMR4R_01187), hemA (LOKVESSMR4R_03616).
* Glycine <=> L-Allothreonine. L-Allothreonine <=> Glycine + Acetaldehyde (R06171, EC 4.1.2.48). Catalysed by threonine aldolase: ltaE.
* L-Threonine => 2-Oxobutanoate. L-Threonine <=> 2-Oxobutanoate + Ammonia (R00996, EC 4.3.1.19). Catalysed by threonine dehydratase: psdht, tdcB.
* L-Serine <=> Hydroxypyruvate. L-Serine + Pyruvate <=> Hydroxypyruvate + L-Alanine (R00585, EC 2.6.1.51). Catalysed by alanine-glyoxylate transaminase / serine-glyoxylate transaminase / serine-pyruvate transaminase: LOKVESSMR4R_02647.
* L-Serine <=> Glycine. L-Serine + Glyoxylate <=> Hydroxypyruvate + Glycine (R00588, EC 2.6.1.45). Catalysed by alanine-glyoxylate transaminase / serine-glyoxylate transaminase / serine-pyruvate transaminase: LOKVESSMR4R_02647.
* L-Serine => L-Tryptophan. L-Serine + Indoleglycerol phosphate <=> L-Tryptophan + D-Glyceraldehyde 3-phosphate + H2O (R02722, EC 4.2.1.20). Catalysed by tryptophan synthase alpha chain: trpA (LOKVESSMR4R_02202); tryptophan synthase beta chain: trpB (LOKVESSMR4R_02211).
* D-Glycerate <=> Hydroxypyruvate. D-Glycerate + NAD+ <=> Hydroxypyruvate + NADH + H+ (R01388, EC 1.1.1.81). Catalysed by glyoxylate/hydroxypyruvate reductase: ghrA (LOKVESSMR4R_00569).
* D-Glycerate <=> Hydroxypyruvate. D-Glycerate + NADP+ <=> Hydroxypyruvate + NADPH + H+ (R01392, EC 1.1.1.79, 1.1.1.81). Catalysed by glyoxylate/hydroxypyruvate reductase: ghrA.
* D-Glycerate => 2-Phospho-D-glycerate. D-Glycerate + ATP <=> 2-Phospho-D-glycerate + ADP (R08572, EC 2.7.1.165). Catalysed by glycerate 2-kinase: LOKVESSMR4R_01996.
* 2-Phospho-D-glycerate <=> 3-Phospho-D-glycerate (R01518, EC 5.4.2.12). Catalysed by 2,3-bisphosphoglycerate-independent phosphoglycerate mutase: gpmI (LOKVESSMR4R_02909).

The pathway described above: Glycine, serine and threonine metabolism - Yoonia vestfoldensis
KEGG pathway lvs00260
Class: Metabolism > Amino acid metabolism

Serine is derived from 3-phospho-D-glycerate, an intermediate of glycolysis, and glycine is derived from serine. Threonine is an essential amino acid, which animals cannot synthesize. In bacteria and plants, threonine is derived from aspartate.

Modules complete in this genome:
* Serine biosynthesis, glycerate-3P => serine (M00020)
* Betaine biosynthesis, choline => betaine (M00555)
